Citrate cycle (TCA cycle) - Lupinus angustifolius (narrow-leaved blue lupine)
KEGG pathway lang00020
Organism: Lupinus angustifolius (narrow-leaved blue lupine) (Eukaryotes > Plants > Eudicots > Pea family)
The steps and any description are KEGG's general ones. This genome's genes are matched to them by orthology.
Class: Metabolism > Carbohydrate metabolism

The citrate cycle (TCA cycle, Krebs cycle) is an important aerobic pathway for the final steps of the oxidation of carbohydrates and fatty acids. The cycle starts with acetyl-CoA, the activated form of acetate, derived from glycolysis and pyruvate oxidation for carbohydrates and from beta oxidation of fatty acids. The two-carbon acetyl group in acetyl-CoA is transferred to the four-carbon compound of oxaloacetate to form the six-carbon compound of citrate. In a series of reactions two carbons in citrate are oxidized to CO2 and the reaction pathway supplies NADH for use in the oxidative phosphorylation and other metabolic processes. The pathway also supplies important precursor metabolites including 2-oxoglutarate. At the end of the cycle the remaining four-carbon part is transformed back to oxaloacetate. According to the genome sequence data, many organisms seem to lack genes for the full cycle, but contain genes for specific segments.

Citrate cycle (TCA cycle, Krebs cycle) (module M00009, complete in this genome)
1. Acetyl-CoA + Oxaloacetate <=> Citrate. Citrate + CoA <=> Acetyl-CoA + H2O + Oxaloacetate (R00351, EC 2.3.3.1). Catalysed by citrate synthase: 109341848, 109347953, 109360656, 109334204.
2. Citrate <=> Isocitrate. Citrate <=> cis-Aconitate + H2O (R01325, EC 4.2.1.3). Catalysed by aconitate hydratase: 109348758, 109331209, 109358767, 109325325, 109361374, 109351770, 109332798, 109355215. Then: Isocitrate <=> cis-Aconitate + H2O (R01900, EC 4.2.1.3). Catalysed by aconitate hydratase: 109348758, 109331209, 109358767, 109325325, 109361374, 109351770, 109332798, 109355215. Alternatively: Citrate <=> Isocitrate (R01324, EC 4.2.1.3). Catalysed by aconitate hydratase: 109348758, 109331209, 109358767, 109325325, 109361374, 109351770, 109332798, 109355215.
3. Isocitrate => 2-Oxoglutarate. Isocitrate + NADP+ <=> Oxalosuccinate + NADPH + H+ (R01899, EC 1.1.1.42). Catalysed by isocitrate dehydrogenase: 109335306, 109361040, 109339606, 109333594, 109357486, 109354670, 109338455. Then: Oxalosuccinate <=> 2-Oxoglutarate + CO2 (R00268, EC 1.1.1.42). Catalysed by isocitrate dehydrogenase: 109335306, 109361040, 109339606, 109333594, 109357486, 109354670, 109338455. Alternatively: Isocitrate + NADP+ <=> 2-Oxoglutarate + CO2 + NADPH + H+ (R00267, EC 1.1.1.42). Catalysed by isocitrate dehydrogenase: 109335306, 109361040, 109339606, 109333594, 109357486, 109354670, 109338455. Alternatively: Isocitrate + NAD+ <=> 2-Oxoglutarate + CO2 + NADH + H+ (R00709, EC 1.1.1.41). Catalysed by isocitrate dehydrogenase (NAD+): 109348783, 109331203, 109337979, 109331806, 109341755.
4. 2-Oxoglutarate + Enzyme N6-(lipoyl)lysine => [Dihydrolipoyllysine-residue succinyltransferase] S-succinyldihydrolipoyllysine. 2-Oxoglutarate + Thiamin diphosphate <=> 3-Carboxy-1-hydroxypropyl-ThPP + CO2 (R00621, EC 1.2.4.2). Catalysed by 2-oxoglutarate dehydrogenase E1 component: 109354219, 109356489, 109357133, 109329960. Then: 3-Carboxy-1-hydroxypropyl-ThPP + Enzyme N6-(lipoyl)lysine <=> [Dihydrolipoyllysine-residue succinyltransferase] S-succinyldihydrolipoyllysine + Thiamin diphosphate (R03316, EC 1.2.4.2). Catalysed by 2-oxoglutarate dehydrogenase E1 component: 109354219, 109356489, 109357133, 109329960. Alternatively: 2-Oxoglutarate + Enzyme N6-(lipoyl)lysine <=> [Dihydrolipoyllysine-residue succinyltransferase] S-succinyldihydrolipoyllysine + CO2 (R01700, EC 1.2.4.2). Catalysed by 2-oxoglutarate dehydrogenase E1 component: 109354219, 109356489, 109357133, 109329960.
5. [Dihydrolipoyllysine-residue succinyltransferase] S-succinyldihydrolipoyllysine <=> Succinyl-CoA + Enzyme N6-(dihydrolipoyl)lysine. Succinyl-CoA + Enzyme N6-(dihydrolipoyl)lysine <=> CoA + [Dihydrolipoyllysine-residue succinyltransferase] S-succinyldihydrolipoyllysine (R02570, EC 2.3.1.61). Catalysed by 2-oxoglutarate dehydrogenase E2 component (dihydrolipoamide succinyltransferase): 109360973, 109342075, 109357246.
6. Enzyme N6-(dihydrolipoyl)lysine <=> Enzyme N6-(lipoyl)lysine. Enzyme N6-(dihydrolipoyl)lysine + NAD+ <=> Enzyme N6-(lipoyl)lysine + NADH + H+ (R07618, EC 1.8.1.4). Catalysed by dihydrolipoyl dehydrogenase: 109362779, 109329783, 109362509, 109356808.
7. Succinyl-CoA <=> Succinate. GTP + Succinate + CoA <=> GDP + Orthophosphate + Succinyl-CoA (R00432, EC 6.2.1.4). Catalysed by succinyl-CoA synthetase alpha subunit: 109358229, 109343110, 109341281; succinyl-CoA synthetase beta subunit: 109336479, 109339952, 109359237. Alternatively: ITP + Succinate + CoA <=> IDP + Orthophosphate + Succinyl-CoA (R00727, EC 6.2.1.4). Catalysed by succinyl-CoA synthetase alpha subunit: 109358229, 109343110, 109341281; succinyl-CoA synthetase beta subunit: 109336479, 109339952, 109359237.
8. Succinate <=> Fumarate. Quinone + Succinate <=> Hydroquinone + Fumarate (R02164, EC 1.3.5.1). Catalysed by succinate dehydrogenase (ubiquinone) flavoprotein subunit: 109348686, 109331178; succinate dehydrogenase (ubiquinone) iron-sulfur subunit: 109350651; succinate dehydrogenase (ubiquinone) cytochrome b560 subunit: 109325326, 109355214, 109355216; succinate dehydrogenase (ubiquinone) subunit 4: 109338822, 109341172.
9. Fumarate <=> (S)-Malate. (S)-Malate <=> Fumarate + H2O (R01082, EC 4.2.1.2). Catalysed by fumarate hydratase, class II: 109354814, 109335258.
10. (S)-Malate <=> Oxaloacetate. (S)-Malate + NAD+ <=> Oxaloacetate + NADH + H+ (R00342, EC 1.1.1.37). Catalysed by malate dehydrogenase: MDH1 (109354253), 109361643, 109352422, 109336136; malate dehydrogenase: 109325790, 109351934, 109362260, 109355090, 109348842, 109333497, 109331358, 109344124.

Pyruvate oxidation, pyruvate => acetyl-CoA (module M00307, complete in this genome)
1. Pyruvate + Thiamin diphosphate => 2-(alpha-Hydroxyethyl)thiamine diphosphate. Pyruvate + Thiamin diphosphate <=> 2-(alpha-Hydroxyethyl)thiamine diphosphate + CO2 (R00014, EC 1.2.4.1). Catalysed by pyruvate dehydrogenase E1 component subunit alpha: 109338412, 109360637, 109331926, 109333069, 109349233; pyruvate dehydrogenase E1 component subunit beta: 109359877, 109330207, 109349779, 109338140, 109362719.
2. 2-(alpha-Hydroxyethyl)thiamine diphosphate + Enzyme N6-(lipoyl)lysine <=> [Dihydrolipoyllysine-residue acetyltransferase] S-acetyldihydrolipoyllysine + Thiamin diphosphate (R03270, EC 1.2.4.1). Catalysed by pyruvate dehydrogenase E1 component subunit alpha: 109338412, 109360637, 109331926, 109333069, 109349233; pyruvate dehydrogenase E1 component subunit beta: 109359877, 109330207, 109349779, 109338140, 109362719.
3. [Dihydrolipoyllysine-residue acetyltransferase] S-acetyldihydrolipoyllysine <=> Acetyl-CoA + Enzyme N6-(dihydrolipoyl)lysine. Acetyl-CoA + Enzyme N6-(dihydrolipoyl)lysine <=> CoA + [Dihydrolipoyllysine-residue acetyltransferase] S-acetyldihydrolipoyllysine (R02569, EC 2.3.1.12). Catalysed by pyruvate dehydrogenase E2 component (dihydrolipoyllysine-residue acetyltransferase): 109360963, 109360965, 109347871, 109334152, 109336031, 109337538, 109336395.
* Alternative to steps 1-3: Pyruvate => Acetyl-CoA. Pyruvate + CoA + NAD+ <=> Acetyl-CoA + CO2 + NADH + H+ (R00209, EC 1.2.1.104). Catalysed by pyruvate dehydrogenase E1 component subunit alpha: 109338412, 109360637, 109331926, 109333069, 109349233; pyruvate dehydrogenase E1 component subunit beta: 109359877, 109330207, 109349779, 109338140, 109362719; dihydrolipoyl dehydrogenase: 109362779, 109329783, 109362509, 109356808; pyruvate dehydrogenase E2 component (dihydrolipoyllysine-residue acetyltransferase): 109360963, 109360965, 109347871, 109334152, 109336031, 109337538, 109336395.
4. Enzyme N6-(dihydrolipoyl)lysine <=> Enzyme N6-(lipoyl)lysine. Reaction R07618 (109362779, 109329783, 109362509, 109356808), as in step 6 of module M00009.

Further reactions
* Acetyl-CoA + Oxaloacetate <=> Citrate. ATP + Citrate + CoA <=> ADP + Orthophosphate + Acetyl-CoA + Oxaloacetate (R00352, EC 2.3.3.8). Catalysed by ATP citrate (pro-S)-lyase: 109331456, 109334821, 109329767, 109333252, 109328946, 109334173, 109349181, 109345545.
* Oxaloacetate => Phosphoenolpyruvate. ATP + Oxaloacetate <=> ADP + Phosphoenolpyruvate + CO2 (R00341, EC 4.1.1.49). Catalysed by phosphoenolpyruvate carboxykinase (ATP): 109330583, 109332315, 109349107, 109350533, 109328764.

Modules complete in this genome
* Citrate cycle, first carbon oxidation, oxaloacetate => 2-oxoglutarate (M00010)
* Citrate cycle, second carbon oxidation, 2-oxoglutarate => oxaloacetate (M00011)
* Gluconeogenesis, oxaloacetate => fructose-6P (M00003)
* Citrate cycle (TCA cycle, Krebs cycle) (M00009)
* Pyruvate oxidation, pyruvate => acetyl-CoA (M00307)
